Clusters of the STRING functional association network
Organism: Cricetulus griseus

Mixed, incl. Myeloid-associated differentiation marker-like, and Complement receptor activity: I79_006515, I79_013279, I79_015797, B3gnt9, Myadm, Gpr33
Mostly uncharacterized, incl. Domain of unknown function (DUF4596), and Toll signaling pathway: I79_000059, Klf15, Ankrd34c, I79_005305, Tmem81, Palm3, Angel1, Rnf187, I79_010144, Ankrd7, Prr36, Tex28, Klhdc7a, Pheta2, I79_019867, I79_019868, I79_022166
Mostly uncharacterized, incl. Domain of unknown function (DUF4596), and Toll signaling pathway: Klf15, Tmem81, Palm3, Angel1, Rnf187, Ankrd7, Prr36, Pheta2, I79_019867, I79_019868, I79_022166
Mixed, incl. Domain of unknown function (DUF4596), and Toll signaling pathway: Tmem81, Palm3, Ankrd7, Prr36, I79_019868, I79_022166
Mixed, incl. PH domain containing protein Boi1/Boi2-like, and Eukaryotic initiation factor 4E binding: Klf15, Angel1, Rnf187, Pheta2, I79_019867
Mixed, incl. Ankyrin repeat domain-containing protein AN34A/B/C, and Predicted transmembrane and coiled-coil 2 protein: I79_000059, Ankrd34c, I79_005305, Tex28, Klhdc7a
Mostly uncharacterized, incl. TNFs bind their physiological receptors, and CENP-B N-terminal DNA-binding domain: Gas8, CXHXorf38, Ncbp2as2, I79_002076, Tex26, I79_002468, Wdcp, Kif14, Tmem183a, Paqr5, Pcmt1, I79_004915, Tgm3, Tmem185b, Lasp1, Jrkl, S100a14, I79_008073, I79_008309, Serpinb12, Paqr6, I79_010651, I79_011678, Plekhh3, I79_012171, Sbsn, Dmkn, Wdr49, I79_013063, Psors1c2, Xirp1, I79_013375, Eda2r, I79_014699, Kprp, H671_1g3502, Edaradd, Olfm4, Sapcd1, Pja1, Paqr8, Sh3bgrl3, I79_018023, Paqr7, Tigd2, Jrk, Them6, Hsf2bp, I79_020301, Fam3c, I79_023256, CgPICR_013607, I79_025091, I79_025383, I79_025402, I79_025468, I79_025638, Oc90, I79_025722
Mostly uncharacterized, incl. TNFs bind their physiological receptors, and Gasdermin: Ncbp2as2, I79_002076, Tex26, I79_002468, Wdcp, Tgm3, I79_008309, Serpinb12, I79_010651, Plekhh3, Sbsn, Dmkn, Wdr49, I79_013063, Psors1c2, Xirp1, I79_013375, Eda2r, I79_014699, Kprp, H671_1g3502, Edaradd, Sapcd1, Sh3bgrl3, I79_018023, I79_020301, Fam3c, I79_023256, CgPICR_013607, I79_025091, I79_025402, I79_025722
Mixed, incl. TNFs bind their physiological receptors, and Gasdermin: Ncbp2as2, I79_002468, Tgm3, I79_008309, Serpinb12, I79_010651, Sbsn, Dmkn, Psors1c2, Xirp1, Eda2r, I79_014699, Kprp, H671_1g3502, Edaradd, Sapcd1, Sh3bgrl3, I79_018023, Fam3c, I79_023256, CgPICR_013607, I79_025091, I79_025402, I79_025722
Mixed, incl. Trachea gland development, and Tumor necrosis factor receptor superfamily member 19/27/EDAR: I79_002468, Tgm3, Serpinb12, I79_010651, Sbsn, Dmkn, Eda2r, Edaradd, Sh3bgrl3, I79_018023, Fam3c, I79_023256, CgPICR_013607, I79_025091
Elongator holoenzyme complex, and Protein urmylation: Kti12, Elp5, I79_003167, Elp1, I79_007115, I79_011290, I79_014103, Elp3, URM1, I79_023131
Mixed, incl. FAM3 family, and Tumor necrosis factor receptor superfamily member 19/27/EDAR: Tgm3, Sbsn, Dmkn, Eda2r, Fam3c, CgPICR_013607
Mixed, incl. SH3-binding, glutamic acid-rich protein, and Serpin, conserved site: I79_002468, Serpinb12, Sh3bgrl3, I79_023256, I79_025091
Mixed, incl. Gasdermin, and Late cornified envelope: Psors1c2, I79_014699, Kprp, H671_1g3502, Sapcd1, I79_025402, I79_025722
Elongator holoenzyme complex: Elp5, I79_003167, Elp1, I79_007115, Elp3
Mixed, incl. Rho GTPase-activating protein 6/36, and MyTH4 domain: Plekhh3, Wdr49, I79_013063, I79_013375, I79_020301
Mixed, incl. CENP-B N-terminal DNA-binding domain, and Haemolysin-III related: Gas8, CXHXorf38, Kif14, Tmem183a, Paqr5, Pcmt1, I79_004915, Tmem185b, Lasp1, Jrkl, S100a14, I79_008073, Paqr6, I79_011678, I79_012171, Olfm4, Pja1, Paqr8, Paqr7, Tigd2, Jrk, Them6, Hsf2bp, I79_025383, I79_025468, I79_025638, Oc90
Mixed, incl. CENP-B N-terminal DNA-binding domain, and Haemolysin-III related: CXHXorf38, Paqr5, I79_004915, Tmem185b, Jrkl, S100a14, I79_008073, Paqr6, I79_011678, Paqr8, Paqr7, Tigd2, Jrk, Them6
CENP-B N-terminal DNA-binding domain, and S-100/ICaBP type calcium binding domain: CXHXorf38, I79_004915, S100a14, I79_008073, Jrk
Haemolysin-III related, and Thioesterase superfamily: Paqr5, Paqr6, Paqr8, Paqr7, Them6
Mixed, incl. HERV-H LTR-associating protein 1, and Otoconin-90, phospholipase A2-like domain: Gas8, Kif14, Tmem183a, Pcmt1, Lasp1, I79_012171, Olfm4, Pja1, Hsf2bp, I79_025383, I79_025468, I79_025638, Oc90
Mixed, incl. Regulation of Rap protein signal transduction, and Villin headpiece: Gas8, Kif14, I79_012171, Olfm4, Pja1
Mixed, incl. TRIAD supradomain, and Ovarian tumor domain proteases: I79_001125, Rnft2, Optn, Ankib1, Cgref1, Tm2d1, Ubtd1, Tm2d2, I79_004655, Tm2d3, Foxn2, I79_006253, Sacs, Rnf19b, Otud4, Ubtd2, Otulinl, CgPICR_006484, Ttc1, I79_009867, Rnf183, Rnf150, Rnft1, Rnf103, Zfp62, I79_011899, Myoc, I79_013999, Rnf186, Otub2, I79_014740, N4bp1, I79_017111, Rnf128, I79_018043, Rcan2, Rnf223, I79_018720, Otub1, Rnf19a, Rnf13, Lzic, Arih2, I79_020872, Nhlrc2, I79_022417, Olfm3, I79_024141, I79_024522, I79_025337, I79_025520, I79_025522
Mixed, incl. TRIAD supradomain, and Ovarian tumor domain proteases: I79_001125, Rnft2, Optn, Ankib1, Cgref1, I79_004655, Foxn2, I79_006253, Sacs, Rnf19b, Otud4, Otulinl, CgPICR_006484, Ttc1, Rnf183, Rnf150, Rnft1, Rnf103, Zfp62, Myoc, I79_013999, Rnf186, Otub2, I79_014740, N4bp1, I79_017111, Rnf128, I79_018043, Rnf223, I79_018720, Otub1, Rnf19a, Rnf13, Arih2, I79_020872, Olfm3, I79_024141, I79_024522, I79_025337, I79_025520, I79_025522
Mixed, incl. TRIAD supradomain, and Olfactomedin-like domain: I79_001125, Optn, Ankib1, Sacs, Rnf19b, Otud4, Otulinl, Ttc1, Zfp62, Myoc, I79_013999, I79_014740, N4bp1, I79_018720, Rnf19a, Arih2, I79_020872, Olfm3, I79_024141, I79_025337, I79_025520, I79_025522
Mixed, incl. TRIAD supradomain, and Ariadne domain: I79_001125, Ankib1, Sacs, Rnf19b, Otud4, Otulinl, Ttc1, Zfp62, I79_014740, N4bp1, Rnf19a, Arih2, I79_020872, I79_024141, I79_025337, I79_025520, I79_025522
Mixed, incl. TRIAD supradomain, and FAM105: I79_001125, Sacs, Rnf19b, Otud4, Otulinl, Ttc1, N4bp1, Rnf19a, I79_024141, I79_025337, I79_025520, I79_025522
Mixed, incl. E3 ubiquitin-protein ligase RNF216, BRcat domain, and Regulation of protein K48-linked deubiquitination: I79_001125, Sacs, Otud4, Rnf19a, I79_025520, I79_025522
Mixed, incl. NF-kappa-B essential modulator NEMO, and Skeletal muscle hypertrophy: Optn, Myoc, I79_013999, I79_018720, Olfm3
Mixed, incl. Ubiquitin thioesterase Otubain, and RING finger and transmembrane domain-containing protein 1/2: Rnft2, Cgref1, I79_004655, Foxn2, I79_006253, CgPICR_006484, Rnf183, Rnf150, Rnft1, Rnf103, Rnf186, Otub2, I79_017111, Rnf128, I79_018043, Rnf223, Otub1, Rnf13, I79_024522
Mixed, incl. ZNRF4 /RNF13/RNF167, PA domain, and Ubiquitin thioesterase Otubain: I79_004655, Rnf150, Rnf128, I79_018043, Otub1, Rnf13
Mixed, incl. RING finger and transmembrane domain-containing protein 1/2, and Protein K29-linked ubiquitination: Rnft2, CgPICR_006484, Rnf183, Rnft1, Rnf103, Rnf186, Rnf223
Doublecortin domain-containing protein 1, and GMP binding: I79_003160, I79_003163, I79_003164, Dnajc24, I79_003166
Mixed, incl. TM2 domain, and Ubiquitin-binding domain: Tm2d1, Ubtd1, Tm2d2, Tm2d3, Ubtd2, I79_009867, I79_011899, Rcan2, Lzic, Nhlrc2, I79_022417
TM2 domain, and Ubiquitin-binding domain: Tm2d1, Tm2d2, Tm2d3, Ubtd2, Nhlrc2
Mostly uncharacterized, incl. FAM20, and Sarcoplasmic reticulum lumen: Prss35, I79_003150, Fam71f2, Rcn1, Scaper, Rcn2, Tspan3, Peak1, Prag1, I79_005340, Fam20a, I79_006943, I79_007659, I79_008921, I79_009932, Spon2, Tmed7, Fam20c, I79_014727, I79_014838, Nucb1, Vgll3, Lxn, Stkld1, Fam124b, Mrgprf, Prrg2, Nosip, Rcn3
Mostly uncharacterized, incl. FAM20, and GSG1-like: Rcn1, Scaper, Rcn2, Tspan3, Peak1, Prag1, Fam20a, I79_006943, I79_007659, Fam20c, I79_014727, Nucb1, Stkld1, Fam124b, Prrg2, Nosip, Rcn3
Mixed, incl. FAM20, and LCCL domain: Rcn1, Peak1, Prag1, Fam20a, I79_006943, Fam20c, I79_014727, Nucb1, Stkld1, Prrg2, Nosip, Rcn3
FAM20, and Nucleobindin: Rcn1, Fam20a, I79_006943, Fam20c, Nucb1
Mixed, incl. GSG1-like, and FAM124 domain: Scaper, Rcn2, Tspan3, I79_007659, Fam124b
